RNA polymerase - Chryseobacterium taklimakanense
KEGG pathway ctak03020
Organism: Chryseobacterium taklimakanense (Prokaryotes > Bacteria > Bacteroidota > Chryseobacterium)
Genes are placed on KEGG's reference pathway by orthology. The organism may not use every step.
Class: Genetic Information Processing > Transcription

Genes:
rpoB (4412677_02029): DNA-directed RNA polymerase subunit beta [K03043; EC 2.7.7.6]
rpoC (4412677_02030): DNA-directed RNA polymerase subunit beta' [K03046; EC 2.7.7.6]
rpoA (4412677_01928): DNA-directed RNA polymerase subunit alpha [K03040; EC 2.7.7.6]
